# RNA processing > RNA 3'-end processing > mRNA polyadenylation > Cleavage Factor I (CF-Im) complex > component CPFS6/CFIm68

Organism: Daucus carota
Source: MapMan bin assignment (PLAZA 5.0)

Genes assigned to this bin (2):
- DCAR_007031
- DCAR_031172

Identifier: 16.3.1.4.2
Parent bin: RNA processing > RNA 3'-end processing > mRNA polyadenylation > Cleavage Factor I (CF-Im) complex
